Regulon: LOC107412762 targets
Species: Ziziphus jujuba
Database: PlantRegMap
Product: NAC domain-containing protein 54
Method: promoter scan with the factor's binding motif, no further support

Genes with the motif in their promoter (532):
LOC107403260, LOC107403273, LOC107403287, LOC107403326, LOC107403349, LOC107403457, LOC107403458, LOC107403461, LOC107403462, LOC107403547, LOC107403709, LOC107403728, LOC107403761, LOC107403766, LOC107403857, LOC107403988, LOC107403994, LOC107404090, LOC107404091, LOC107404103, LOC107404116, LOC107404234, LOC107404239, LOC107404248, LOC107404346,
LOC107404364, LOC107404386, LOC107404406, LOC107404408, LOC107404443, LOC107404576, LOC107404646, LOC107404651, LOC107404705, LOC107404731, LOC107404754, LOC107404787, LOC107405018, LOC107405027, LOC107405182, LOC107405237, LOC107405292, LOC107405293, LOC107405351, LOC107405352, LOC107405358, LOC107405396, LOC107405505, LOC107405508, LOC107405514,
LOC107405534, LOC107405557, LOC107405808, LOC107405863, LOC107405891, LOC107405895, LOC107405929, LOC107405981, LOC107405982, LOC107406170, LOC107406226, LOC107406234, LOC107406243, LOC107406376, LOC107406439, LOC107406465, LOC107406594, LOC107406597, LOC107406627, LOC107406636, LOC107406857, LOC107407044, LOC107407067, LOC107407178, LOC107407376,
LOC107407526, LOC107407586, LOC107407626, LOC107407637, LOC107407700, LOC107407702, LOC107407707, LOC107407708, LOC107407730, LOC107407744, LOC107407832, LOC107407859, LOC107407872, LOC107407873, LOC107407960, LOC107408028, LOC107408037, LOC107408141, LOC107408235, LOC107408363, LOC107408396, LOC107408408, LOC107408412, LOC107408426, LOC107408555,
LOC107408816, LOC107409023, LOC107409026, LOC107409405, LOC107409517, LOC107410039, LOC107410049, LOC107410376, LOC107410665, LOC107410850, LOC107410996, LOC107411022, LOC107411029, LOC107411039, LOC107411134, LOC107411278, LOC107411374, LOC107411411, LOC107411415, LOC107411447, LOC107411451, LOC107411528, LOC107411619, LOC107411694, LOC107411695,
LOC107411726, LOC107411808, LOC107411841, LOC107411843, LOC107411849, LOC107411908, LOC107412025, LOC107412077, LOC107412091, LOC107412098, LOC107412111, LOC107412134, LOC107412143, LOC107412183, LOC107412189, LOC107412246, LOC107412372, LOC107412377, LOC107412426, LOC107412429, LOC107412522, LOC107412612, LOC107412626, LOC107412751, LOC107412765,
LOC107412793, LOC107412866, LOC107412875, LOC107412895, LOC107413133, LOC107413163, LOC107413252, LOC107413258, LOC107413330, LOC107413509, LOC107413653, LOC107413762, LOC107413907, LOC107414061, LOC107414082, LOC107414083, LOC107414084, LOC107414086, LOC107414112, LOC107414125, LOC107414158, LOC107414248, LOC107414268, LOC107414320, LOC107414389,
LOC107414571, LOC107414763, LOC107414850, LOC107415167, LOC107415173, LOC107415270, LOC107415349, LOC107415391, LOC107415446, LOC107415501, LOC107415583, LOC107415589, LOC107415623, LOC107415636, LOC107415861, LOC107415868, LOC107415883, LOC107416069, LOC107416108, LOC107416168, LOC107416185, LOC107416308, LOC107416317, LOC107416378, LOC107416380,
LOC107416408, LOC107416446, LOC107416450, LOC107416571, LOC107416576, LOC107416636, LOC107416667, LOC107416668, LOC107416672, LOC107416673, LOC107416675, LOC107416678, LOC107416689, LOC107416691, LOC107416704, LOC107416705, LOC107417095, LOC107417267, LOC107417299, LOC107417315, LOC107417413, LOC107417493, LOC107417503, LOC107417533, LOC107417609,
LOC107417712, LOC107417725, LOC107417726, LOC107417796, LOC107417823, LOC107417862, LOC107417879, LOC107417919, LOC107417958, LOC107417986, LOC107417987, LOC107418012, LOC107418018, LOC107418112, LOC107418122, LOC107418202, LOC107418387, LOC107418395, LOC107418397, LOC107418466, LOC107418566, LOC107418591, LOC107418633, LOC107418667, LOC107418689,
LOC107418692, LOC107418728, LOC107418835, LOC107418932, LOC107418934, LOC107418968, LOC107418994, LOC107419136, LOC107419138, LOC107419173, LOC107419209, LOC107419229, LOC107419230, LOC107419266, LOC107419268, LOC107419269, LOC107419270, LOC107419287, LOC107419295, LOC107419332, LOC107419433, LOC107419442, LOC107419451, LOC107419491, LOC107419567,
LOC107419569, LOC107419579, LOC107419740, LOC107419806, LOC107419828, LOC107419872, LOC107419926, LOC107420000, LOC107420015, LOC107420202, LOC107420252, LOC107420424, LOC107420518, LOC107420607, LOC107420635, LOC107420640, LOC107420748, LOC107420794, LOC107420867, LOC107421011, LOC107421032, LOC107421068, LOC107421090, LOC107421156, LOC107421260,
LOC107421324, LOC107421343, LOC107421374, LOC107421698, LOC107421721, LOC107421748, LOC107421868, LOC107422032, LOC107422127, LOC107422160, LOC107422175, LOC107422246, LOC107422343, LOC107422531, LOC107422561, LOC107422636, LOC107422637, LOC107422667, LOC107422765, LOC107422772, LOC107422803, LOC107422957, LOC107422984, LOC107423020, LOC107423053,
LOC107423088, LOC107423090, LOC107423102, LOC107423112, LOC107423147, LOC107423166, LOC107423204, LOC107423220, LOC107423376, LOC107423528, LOC107423629, LOC107423673, LOC107423724, LOC107423732, LOC107423748, LOC107423757, LOC107423833, LOC107423879, LOC107424098, LOC107424105, LOC107424118, LOC107424223, LOC107424431, LOC107424465, LOC107424488,
LOC107424490, LOC107424652, LOC107424667, LOC107424668, LOC107424712, LOC107424747, LOC107424963, LOC107425117, LOC107425366, LOC107425409, LOC107425710, LOC107425777, LOC107425817, LOC107425825, LOC107425941, LOC107425979, LOC107426050, LOC107426143, LOC107426146, LOC107426518, LOC107426557, LOC107426572, LOC107426691, LOC107426692, LOC107426808,
LOC107427030, LOC107427037, LOC107427118, LOC107427317, LOC107427329, LOC107427347, LOC107427397, LOC107427421, LOC107427560, LOC107427566, LOC107427574, LOC107427622, LOC107427642, LOC107427682, LOC107427729, LOC107427755, LOC107427757, LOC107427792, LOC107427798, LOC107427800, LOC107427838, LOC107427839, LOC107427892, LOC107428015, LOC107428136,
LOC107428167, LOC107428190, LOC107428362, LOC107428374, LOC107428429, LOC107428481, LOC107428663, LOC107428719, LOC107428737, LOC107428796, LOC107428832, LOC107429125, LOC107429168, LOC107429195, LOC107429345, LOC107429404, LOC107429416, LOC107429566, LOC107429624, LOC107429645, LOC107429664, LOC107429680, LOC107429729, LOC107430063, LOC107430138,
LOC107430186, LOC107430206, LOC107430267, LOC107430362, LOC107430364, LOC107430400, LOC107430441, LOC107430468, LOC107430562, LOC107430569, LOC107430646, LOC107430663, LOC107430684, LOC107430708, LOC107430789, LOC107430791, LOC107430794, LOC107430837, LOC107430866, LOC107430991, LOC107431069, LOC107431074, LOC107431077, LOC107431145, LOC107431201,
LOC107431243, LOC107431287, LOC107431327, LOC107431335, LOC107431337, LOC107431345, LOC107431382, LOC107431477, LOC107431526, LOC107431554, LOC107431641, LOC107432164, LOC107432175, LOC107432225, LOC107432303, LOC107432408, LOC107432473, LOC107432487, LOC107432488, LOC107432493, LOC107432539, LOC107432595, LOC107432679, LOC107432704, LOC107432725,
LOC107432785, LOC107432880, LOC107433149, LOC107433356, LOC107433395, LOC107433445, LOC107433471, LOC107433494, LOC107433505, LOC107433515, LOC107433632, LOC107433805, LOC107433859, LOC107433877, LOC107433958, LOC107433967, LOC107434079, LOC107434215, LOC107434227, LOC107434308, LOC107434365, LOC107434384, LOC107434558, LOC107434559, LOC107434592,
LOC107434628, LOC107434653, LOC107434661, LOC107434672, LOC107434680, LOC107434724, LOC107434790, LOC107434843, LOC107434899, LOC107434903, LOC107434995, LOC107435000, LOC107435002, LOC107435041, LOC107435131, LOC107435197, LOC107435219, LOC107435223, LOC107435401, LOC107435453, LOC107435515, LOC107435565, LOC107435571, LOC107435590, LOC107435654,
LOC107435747, TRNAA-CGC, TRNAE-UUC, TRNAI-UAU, TRNAN-GUU, TRNAP-UGG, TRNAV-UAC
